# Carbapenem biosynthesis - Clostridium pasteurianum DSM 525 = ATCC 6013
KEGG pathway cpat00332
Organism: Clostridium pasteurianum DSM 525 = ATCC 6013 (Prokaryotes > Bacteria > Clostridia > Clostridium)
The steps and any description are KEGG's general ones. This genome's genes are matched to them by orthology.
Class: Metabolism > Biosynthesis of other secondary metabolites

Carbapenems are broad-spectrum beta-lactam antibiotics, which are often considered as the antibiotics of last resort. A naturally occurring carbapenem, thienamycin, was first discovered in Streptomyces cattleya. This diagram shows how a simple carbapenem, carbapenem-3-carboxylate, is synthesized from malonyl-CoA and pyrroline-5-carboxylate. For structurally complex carbapenems, such as thienamycin, olivanic acid, epi-thienamycin and carbapenems of the OA-6129 group, uncertainty remains about the mechanism and timing for the inversion of the C-5 carbapenam bridgehead, the desaturation of the C-2/C-3 bond and the attachment of the C-2 and C-6 side chains.

Reactions
* L-Glutamate => L-Glutamyl 5-phosphate. ATP + L-Glutamate <=> ADP + L-Glutamyl 5-phosphate (R00239, EC 2.7.2.11). Catalysed by glutamate 5-kinase: proB (CLPA_c38020).
* L-Glutamyl 5-phosphate => L-Glutamate 5-semialdehyde. L-Glutamate 5-semialdehyde + Orthophosphate + NADP+ <=> L-Glutamyl 5-phosphate + NADPH + H+ (R03313, EC 1.2.1.41). Catalysed by glutamate-5-semialdehyde dehydrogenase: proA (CLPA_c38030).
